Pentose and glucuronate interconversions - Agarivorans sp. OAG1
KEGG pathway agar00040
Organism: Agarivorans sp. OAG1 (Prokaryotes > Bacteria > other Gammaproteobacteria > Agarivorans)
Projected from a reference pathway through KEGG orthologs, so not all of it need apply to this organism.
Class: Metabolism > Carbohydrate metabolism

Reactions
UDP-glucose <=> UDP-glucuronate. UDP-glucose + H2O + 2 NAD+ <=> UDP-glucuronate + 2 NADH + 2 H+ (R00286, EC 1.1.1.22). Catalysed by UDPglucose 6-dehydrogenase: OAG1_15640.
D-Xylulose <=> D-Xylulose 5-phosphate. ATP + D-Xylulose <=> ADP + D-Xylulose 5-phosphate (R01639, EC 2.7.1.17). Catalysed by xylulokinase: OAG1_38860.
D-Glucose 1-phosphate => UDP-glucose. UTP + D-Glucose 1-phosphate <=> Diphosphate + UDP-glucose (R00289, EC 2.7.7.9). Catalysed by UTP--glucose-1-phosphate uridylyltransferase: OAG1_14440, OAG1_26410.
D-Xylose <=> D-Xylulose (R01432, EC 5.3.1.5). Catalysed by xylose isomerase: xylA (OAG1_38910).
4-Deoxy-L-threo-hex-4-enopyranuronate <=> 5-Dehydro-4-deoxy-D-glucuronate (R13196, EC 4.2.99.25). Catalysed by unsaturated pyranuronate lyase: kdgF (OAG1_24500).
D-Ribulose 5-phosphate <=> D-Xylulose 5-phosphate (R01529, EC 5.1.3.1). Catalysed by ribulose-phosphate 3-epimerase: rpe (OAG1_36260).
